Organism: Dioscorea dumetorum
Source: MapMan bin assignment (PLAZA 5.0)

Genes assigned to this bin (2):
- DDU693G0014
- DDU439G0016

MapMan bin: Protein homeostasis > ubiquitin-proteasome system > membrane-associated protein degradation > chloroplast-associated protein degradation (CHLORAD) > protein retrotranslocase (SP2)
Identifier: 19.2.4.3.2
Parent bin: Protein homeostasis > ubiquitin-proteasome system > membrane-associated protein degradation > chloroplast-associated protein degradation (CHLORAD)
